# Photosynthesis > calvin cycle > phosphoglycerate kinase

Organism: Phyllostachys edulis
Source: MapMan bin assignment (PLAZA 5.0)

Genes assigned to this bin (3):
- PH02Gene03877
- PH02Gene02355
- PH02Gene42166

Identifier: 1.2.2
Parent bin: Photosynthesis > calvin cycle
